Folate biosynthesis in Pectobacterium parmentieri SCC3193

Genome GCF_000260925.1 (Gammaproteobacteria); 8 of 9 orthologous groups present.

- FolE, GTP cyclohydrolase I (COG0302; EC 3.5.4.16): W5S_RS09185 (WP_014699609.1, 220 aa)
- NIF3, GTP cyclohydrolase II (COG0327; EC 3.5.4.16): W5S_RS15050 (WP_014700706.1, 247 aa)
- PhoA, Alkaline phosphatase (COG1785; EC 3.1.3.1): W5S_RS20735 (WP_014701721.1, 581 aa)
- FolB, Dihydroneopterin aldolase (COG1539; EC 4.1.2.25): W5S_RS06715 (WP_014699134.1, 128 aa), W5S_RS17985 (WP_014701225.1, 117 aa)
- FolK, 7,8-dihydro-6-hydroxymethylpterin-pyrophosphokinase (COG0801; EC 2.7.6.3): W5S_RS05225 (WP_014698897.1, 165 aa)
- FolP, Dihydropteroate synthase (COG0294; EC 2.5.1.15): W5S_RS03460 (WP_012822536.1, 277 aa)
- FolC, Folylpolyglutamate synthase/Dihydrofolate synthase (COG0285; EC 6.3.2.12;EC 6.3.2.17): W5S_RS06665 (WP_014699128.1, 422 aa)
- FolA, Dihydrofolate reductase (COG0262; EC 1.5.1.3): W5S_RS19320 (WP_014701488.1, 160 aa)
Not found in this genome: FolE2 (COG1469)
